Membrane bioenergetics in Fuerstia marisgermanicae NH11
Subsystem of EMBL GEMs Fuerstia marisgermanicae NH11, a genome-scale metabolic model of Fuerstia marisgermanicae NH11. It holds 3 reactions and 1 gene.
The model file names no subsystems; reactions are grouped by the subsystem or pathway that their identifiers have in BiGG, VMH, KEGG or MetaCyc, so a group may be only a fragment of its pathway.

- FMN + H+ + NADPH → NADP+ + Flavin mononucleotide reduced in the cytosol. FMN reductase  NADPH dependent, no gene assigned.
- H+ + NADH + Menaquinone 7 → NAD+ + Menaquinol 7 in the cytosol. NADH dehydrogenase  Menaquinone 7  no proton, encoded by WP_077023346.1.
- 2 H+ [cytosol] + Nitrate [cytosol] + Menaquinol 7 [cytosol] → H2O [cytosol] + Nitrite [cytosol] + 2 H+ [extracellular space] + Menaquinone 7 [cytosol]. Nitrate reductase, no gene assigned.